ecModel (Yeast-Species-GEMs, ec_Kluyveromyces_marxianus_GEM): Cysteine and methionine metabolism
Organism: Kluyveromyces marxianus
68 reactions and 35 genes.

1. 2-oxo-4-methyl-3-carboxypentanoate decarboxylation, EC 2.6.1.42
   (2S)-2-isopropyl-3-oxosuccinate + H+ -> 4-methyl-2-oxopentanoate + carbon dioxide  (cytoplasm)
   Genes: BAT2

2. leucine transaminase (reversible), EC 2.6.1.42
   4-methyl-2-oxopentanoate + L-glutamate -> 2-oxoglutarate + L-leucine  (cytoplasm)
   Genes: BAT2

3. isoleucine transaminase, EC 2.6.1.42
   2-oxoglutarate + L-isoleucine -> (S)-3-methyl-2-oxopentanoate + L-glutamate  (cytoplasm)
   Genes: BAT2

4. isoleucine transaminase (reversible), EC 2.6.1.42
   (S)-3-methyl-2-oxopentanoate + L-glutamate -> 2-oxoglutarate + L-isoleucine  (cytoplasm)
   Genes: BAT2

5. L-erythro-4-hydroxyglutamate:2-oxoglutarate aminotransferase, EC 2.6.1.1
   2-oxoglutarate + erythro-4-hydroxy-L-glutamic acid -> 4-hydroxy-2-oxoglutarate + L-glutamate  (cytoplasm)
   Genes: AAT2

6. 2-aminoadipate transaminase, EC 2.6.1.39, 2.6.1.57, 2.6.1.7
   2-oxoadipic acid + L-glutamate -> 2-oxoglutarate + L-2-aminoadipate  (cytoplasm)
   Genes: YER152C or ARO8 or BNA3

7. leucine transaminase, EC 2.6.1.42
   2-oxoglutarate + L-leucine -> 4-methyl-2-oxopentanoate + L-glutamate  (cytoplasm)
   Genes: BAT2

8. gamma-glutamylcysteine synthetase, EC 6.3.2.2
   ATP + L-cysteine + L-glutamate -> ADP + H+ + L-gamma-glutamyl-L-cysteine + phosphate  (cytoplasm)
   Genes: GSH1

9. glutathione synthetase (No1)
   ATP + L-gamma-glutamyl-L-cysteine + L-glycine + 2.1368e-05 prot_W0T717 -> ADP + glutathione + H+ + phosphate  (cytoplasm)
   Genes: GSH2

10. tyrosine transaminase, EC 2.6.1.39, 2.6.1.57
   3-(4-hydroxyphenyl)pyruvate + L-glutamate -> 2-oxoglutarate + L-tyrosine  (cytoplasm)
   Genes: ARO8

11. phenylalanine transaminase, EC 2.6.1.39, 2.6.1.57
   2-oxoglutarate + L-phenylalanine -> keto-phenylpyruvate + L-glutamate  (cytoplasm)
   Genes: ARO8

12. phenylalanine transaminase (reversible), EC 2.6.1.39, 2.6.1.57
   keto-phenylpyruvate + L-glutamate -> 2-oxoglutarate + L-phenylalanine  (cytoplasm)
   Genes: ARO8

13. tryptophan transaminase, EC 2.6.1.39, 2.6.1.57
   2-oxoglutarate + L-tryptophan -> indole-3-pyruvate + L-glutamate  (cytoplasm)
   Genes: ARO8

14. valine transaminase (reversible), EC 2.6.1.42
   3-methyl-2-oxobutanoate + L-glutamate -> 2-oxoglutarate + L-valine  (cytoplasm)
   Genes: BAT2

15. valine transaminase, EC 2.6.1.42
   2-oxoglutarate + L-valine -> 3-methyl-2-oxobutanoate + L-glutamate  (cytoplasm)
   Genes: BAT2

16. aspartate transaminase (reversible) (arm)
   L-glutamate + oxaloacetate -> pmet_r_0216_REV  (cytoplasm)
   Genes: AAT2 or AAT1

17. aspartate transaminase (reversible) (No1)
   4.8393e-07 prot_W0T8Z5 + pmet_r_0216_REV -> 2-oxoglutarate + L-aspartate  (cytoplasm)
   Genes: AAT2

18. 2-aminoadipate transaminase (reversible), EC 2.6.1.39, 2.6.1.57, 2.6.1.7
   2-oxoglutarate + L-2-aminoadipate -> 2-oxoadipic acid + L-glutamate  (cytoplasm)
   Genes: YER152C or ARO8 or BNA3

19. tyrosine transaminase (reversible), EC 2.6.1.39, 2.6.1.57
   2-oxoglutarate + L-tyrosine -> 3-(4-hydroxyphenyl)pyruvate + L-glutamate  (cytoplasm)
   Genes: ARO8

20. aspartate transaminase (arm)
   2-oxoglutarate + L-aspartate -> pmet_r_0216  (cytoplasm)
   Genes: AAT2 or AAT1

21. aspartate transaminase (No1)
   pmet_r_0216 + 8.6266e-07 prot_W0T8Z5 -> L-glutamate + oxaloacetate  (cytoplasm)
   Genes: AAT2

22. malate dehydrogenase, cytoplasmic (reversible), EC 1.1.1.37
   H+ + NADH + oxaloacetate -> (S)-malate + NAD  (cytoplasm)
   Genes: MDH2

23. malate dehydrogenase, cytoplasmic, EC 1.1.1.37
   (S)-malate + NAD -> H+ + NADH + oxaloacetate  (cytoplasm)
   Genes: MDH2

24. aspartate transaminase (No2)
   pmet_r_0216 + 8.6266e-07 prot_W0T718 -> L-glutamate + oxaloacetate  (cytoplasm)
   Genes: AAT1

25. aspartate kinase (No1)
   ATP + L-aspartate + 1.2237e-06 prot_W0TC56 -> 4-phospho-L-aspartate + ADP  (cytoplasm)
   Genes: HOM3

26. aspartate-semialdehyde dehydrogenase, EC 1.2.1.11
   4-phospho-L-aspartate + H+ + NADPH -> L-aspartate 4-semialdehyde + NADP(+) + phosphate  (cytoplasm)
   Genes: HOM2

27. homoserine dehydrogenase (NADH), EC 1.1.1.3
   H+ + L-aspartate 4-semialdehyde + NADH -> L-homoserine + NAD  (cytoplasm)
   Genes: HOM6

28. homoserine O-trans-acetylase, EC 2.3.1.31
   acetyl-CoA + L-homoserine -> coenzyme A + O-acetyl-L-homoserine  (cytoplasm)
   Genes: MET2

29. cystathionine gamma-synthase, EC 2.5.1.48
   L-cysteine + O-acetyl-L-homoserine -> acetate + H+ + L-cystathionine  (cytoplasm)
   Genes: STR2

30. cystathionine b-lyase, EC 4.4.1.8
   H2O + L-cystathionine -> ammonium + L-homocysteine + pyruvate  (cytoplasm)
   Genes: STR3

31. 5-methyltetrahydropteroyltriglutamate-homocysteine S-methyltransferase, EC 2.1.1.14
   5-methyltetrahydropteroyltri-L-glutamic acid + L-homocysteine -> L-methionine + tetrahydropteroyltri-L-glutamic acid  (cytoplasm)
   Genes: MET6

32. methionine adenosyltransferase (No1)
   ATP + H2O + L-methionine + 3.1458 prot_W0T4F1 -> diphosphate + phosphate + S-adenosyl-L-methionine  (cytoplasm)
   Genes: SAM2

33. homocysteine S-methyltransferase, EC 2.1.1.10
   L-homocysteine + S-adenosyl-L-methionine -> H+ + L-methionine + S-adenosyl-L-homocysteine  (cytoplasm)
   Genes: MHT1 or SAM4

34. adenosylhomocysteinase (No1)
   H2O + S-adenosyl-L-homocysteine + 0.00035162 prot_W0T8N1 -> adenosine + L-homocysteine  (cytoplasm)
   Genes: SAH1

35. methionine synthase, EC 2.1.1.14
   5-methyltetrahydrofolate + L-homocysteine -> H+ + L-methionine + THF  (cytoplasm)
   Genes: MET6

36. cystathionine beta-synthase (No1)
   L-homocysteine + L-serine + 1.292e-05 prot_W0T7F7 -> H2O + L-cystathionine  (cytoplasm)
   Genes: CYS4

37. cystathionine g-lyase, EC 4.4.1.1
   H2O + L-cystathionine -> 2-oxobutanoate + ammonium + L-cysteine  (cytoplasm)
   Genes: CYS3

38. O-succinylhomoserine lyase (L-cysteine), EC 4.4.1.1
   L-cysteine + O-succinyl-L-homoserine -> H+ + L-cystathionine + succinate  (cytoplasm)
   Genes: YLL058W or YML082W or CYS3

39. O-succinylhomoserine lyase (L-cysteine) (reversible), EC 4.4.1.1
   H+ + L-cystathionine + succinate -> L-cysteine + O-succinyl-L-homoserine  (cytoplasm)
   Genes: YLL058W or YML082W or CYS3

40. adenosylmethionine decarboxylase (No1)
   H+ + S-adenosyl-L-methionine + 0.0001634 prot_W0T8B6 -> carbon dioxide + S-adenosylmethioninamine  (cytoplasm)
   Genes: SPE2

41. spermidine synthase, EC 2.5.1.16
   putrescine + S-adenosylmethioninamine -> 5'-S-methyl-5'-thioadenosine + H+ + spermidine  (cytoplasm)
   Genes: SPE3

42. 5'-methylthioadenosine phosphorylase (No1)
   5'-S-methyl-5'-thioadenosine + phosphate + 0.0010684 prot_W0T7Y2 -> adenine + S-methyl-5-thio-alpha-D-ribose 1-phosphate  (cytoplasm)
   Genes: MEU1

43. spermine synthase, EC 2.5.1.22
   S-adenosylmethioninamine + spermidine -> 5'-S-methyl-5'-thioadenosine + H+ + spermine  (cytoplasm)
   Genes: SPE4

44. O-acetylhomoserine (thiol)-lyase, EC 2.5.1.47, 2.5.1.49
   methanethiol + O-acetyl-L-homoserine -> acetate + H+ + L-methionine  (cytoplasm)
   Genes: MET17

45. O-acetylhomoserine (thiol)-lyase, EC 2.5.1.47, 2.5.1.49
   hydrogen sulfide + O-acetyl-L-homoserine -> acetate + H+ + L-homocysteine  (cytoplasm)
   Genes: MET17

46. homoserine dehydrogenase (NADP), EC 1.1.1.3
   H+ + L-aspartate 4-semialdehyde + NADPH -> L-homoserine + NADP(+)  (cytoplasm)
   Genes: HOM6

47. aspartate transaminase (reversible) (No2)
   4.8393e-07 prot_W0T718 + pmet_r_0216_REV -> 2-oxoglutarate + L-aspartate  (cytoplasm)
   Genes: AAT1

48. cysteine synthase, EC 2.5.1.47, 2.5.1.49
   hydrogen sulfide + O-acetyl-L-serine -> acetate + H+ + L-cysteine  (cytoplasm)
   Genes: MET17

49. L-serine deaminase, EC 4.3.1.17, 4.3.1.19
   L-serine -> ammonium + pyruvate  (cytoplasm)
   Genes: CHA1

50. L-threonine deaminase, EC 4.3.1.17, 4.3.1.19
   L-threonine -> 2-oxobutanoate + ammonium  (cytoplasm)
   Genes: CHA1

51. 2-oxo-4-methyl-3-carboxypentanoate decarboxylation (No1)
   (2S)-2-isopropyl-3-oxosuccinate [mitochondrion] + H+ [mitochondrion] + 2.2474e-07 prot_W0T5N8 [cytoplasm] -> 4-methyl-2-oxopentanoate [mitochondrion] + carbon dioxide [mitochondrion]
   Genes: BAT1

52. leucine transaminase (reversible) (No1)
   4-methyl-2-oxopentanoate [mitochondrion] + L-glutamate [mitochondrion] + 2.584e-07 prot_W0T5N8 [cytoplasm] -> 2-oxoglutarate [mitochondrion] + L-leucine [mitochondrion]
   Genes: BAT1

53. isoleucine transaminase (No1)
   2-oxoglutarate [mitochondrion] + L-isoleucine [mitochondrion] + 2.584e-07 prot_W0T5N8 [cytoplasm] -> (S)-3-methyl-2-oxopentanoate [mitochondrion] + L-glutamate [mitochondrion]
   Genes: BAT1

54. isoleucine transaminase (reversible) (No1)
   (S)-3-methyl-2-oxopentanoate [mitochondrion] + L-glutamate [mitochondrion] + 2.584e-07 prot_W0T5N8 [cytoplasm] -> 2-oxoglutarate [mitochondrion] + L-isoleucine [mitochondrion]
   Genes: BAT1

55. L-erythro-4-hydroxyglutamate:2-oxoglutarate aminotransferase (No1)
   2-oxoglutarate [mitochondrion] + erythro-4-hydroxy-L-glutamic acid [mitochondrion] + 8.6266e-07 prot_W0T718 [cytoplasm] -> 4-hydroxy-2-oxoglutarate [mitochondrion] + L-glutamate [mitochondrion]
   Genes: AAT1

56. aspartate transaminase (No1)
   L-glutamate [mitochondrion] + oxaloacetate [mitochondrion] + 4.8393e-07 prot_W0T718 [cytoplasm] -> 2-oxoglutarate [mitochondrion] + L-aspartate [mitochondrion]
   Genes: AAT1

57. leucine transaminase (No1)
   2-oxoglutarate [mitochondrion] + L-leucine [mitochondrion] + 3.0933e-07 prot_W0T5N8 [cytoplasm] -> 4-methyl-2-oxopentanoate [mitochondrion] + L-glutamate [mitochondrion]
   Genes: BAT1

58. valine transaminase, mitochondiral (reversible) (No1)
   3-methyl-2-oxobutanoate [mitochondrion] + L-glutamate [mitochondrion] + 2.584e-07 prot_W0T5N8 [cytoplasm] -> 2-oxoglutarate [mitochondrion] + L-valine [mitochondrion]
   Genes: BAT1

59. valine transaminase, mitochondiral (No1)
   2-oxoglutarate [mitochondrion] + L-valine [mitochondrion] + 2.2474e-07 prot_W0T5N8 [cytoplasm] -> 3-methyl-2-oxobutanoate [mitochondrion] + L-glutamate [mitochondrion]
   Genes: BAT1

60. purine-nucleoside phosphorylase (No1)
   nicotinamide ribose + phosphate + 4.9603e-06 prot_W0T7Y2 + 4.9603e-06 prot_W0T754 + 4.9603e-06 prot_W0TEM5 -> alpha-D-ribose 1-phosphate(2-) + H+ + nicotinamide  (cytoplasm)
   Genes: URH1 and MEU1 and PNP1

61. aspartate transaminase, EC 2.6.1.1
   2-oxoglutarate + L-aspartate -> L-glutamate + oxaloacetate  (peroxisome)
   Genes: AAT2

62. tyrosine transaminase, EC 2.6.1.1
   3-(4-hydroxyphenyl)pyruvate + L-glutamate -> 2-oxoglutarate + L-tyrosine  (peroxisome)
   Genes: AAT2

63. L-erythro-4-hydroxyglutamate:2-oxoglutarate aminotransferase, EC 2.6.1.1
   2-oxoglutarate + erythro-4-hydroxy-L-glutamic acid -> 4-hydroxy-2-oxoglutarate + L-glutamate  (peroxisome)
   Genes: AAT2

64. aspartate transaminase (reversible), EC 2.6.1.1
   L-glutamate + oxaloacetate -> 2-oxoglutarate + L-aspartate  (peroxisome)
   Genes: AAT2

65. malate dehydrogenase, peroxisomal (reversible) (No1)
   H+ [peroxisome] + NADH [peroxisome] + oxaloacetate [peroxisome] + 3.2413e-08 prot_W0TD84 [cytoplasm] -> (S)-malate [peroxisome] + NAD [peroxisome]
   Genes: MDH3

66. malate dehydrogenase, peroxisomal (No1)
   (S)-malate [peroxisome] + NAD [peroxisome] + 1.5432e-05 prot_W0TD84 [cytoplasm] -> H+ [peroxisome] + NADH [peroxisome] + oxaloacetate [peroxisome]
   Genes: MDH3

67. malate dehydrogenase (No1)
   (S)-malate [mitochondrion] + NAD [mitochondrion] + 1.5432e-05 prot_W0TEG9 [cytoplasm] -> H+ [mitochondrion] + NADH [mitochondrion] + oxaloacetate [mitochondrion]
   Genes: MDH1

68. malate dehydrogenase (reversible) (No1)
   H+ [mitochondrion] + NADH [mitochondrion] + oxaloacetate [mitochondrion] + 3.2413e-08 prot_W0TEG9 [cytoplasm] -> (S)-malate [mitochondrion] + NAD [mitochondrion]
   Genes: MDH1